# RNA biosynthesis > RNA polymerase II-dependent transcription > transcription elongation > regulatory protein (MINIYO)

Organism: Malus domestica
Source: MapMan bin assignment (PLAZA 5.0)

Genes assigned to this bin (2):
- MD05G1128200
- MD10G1131500

Identifier: 15.3.5.5
Parent bin: RNA biosynthesis > RNA polymerase II-dependent transcription > transcription elongation
